One subsystem of EMBL GEMs Lawsonia intracellularis PHE MN1 00, a genome-scale metabolic model of Lawsonia intracellularis PHE MN1 00: 51 reactions and 26 genes.
The model file names no subsystems; reactions are grouped by the subsystem or pathway that their identifiers have in BiGG, VMH, KEGG or MetaCyc, so a group may be only a fragment of its pathway.

1. 3-deoxy -D-manno-octulosonic -acid 8-phosphate synthase, EC 2.5.1.55
   D-Arabinose 5-phosphate + H2O + Phosphoenolpyruvate -> 3-Deoxy-D-manno-octulosonate 8-phosphate + Phosphate  (cytosol)
   Genes: WP_011526536.1

2. 3-deoxy-manno-octulosonate-8-phosphatase, EC 3.1.3.45
   H2O + 3-Deoxy-D-manno-octulosonate 8-phosphate -> 3-Deoxy-D-manno-2-octulosonate + Phosphate  (cytosol)
   Genes: WP_050812175.1

3. 3-deoxy-manno-octulosonate cytidylyltransferase, EC 2.7.7.38
   CTP + 3-Deoxy-D-manno-2-octulosonate -> CMP-3-deoxy-D-manno-octulosonate + Diphosphate  (cytosol)
   Genes: WP_011527072.1

4. 3-deoxy-D-manno-octulosonic acid transferase, EC 2.4.99.12
   CMP-3-deoxy-D-manno-octulosonate + 2,3,2'3'-Tetrakis(beta-hydroxymyristoyl)-D-glucosaminyl-1,6-beta-D-glucosamine 1,4'-bisphosphate -> CMP + H+ + KDO-lipid IV(A)  (cytosol)
   Genes: WP_011526764.1

5. 3-deoxy-D-manno-octulosonic acid transferase, EC 2.4.99.13
   CMP-3-deoxy-D-manno-octulosonate + KDO-lipid IV(A) -> CMP + H+ + KDO(2)-lipid IV(A)  (cytosol)
   Genes: WP_011526764.1

6. Endotoxin Synthesis (lauroyl transferase), EC 2.3.1.241
   Dodecanoyl-ACP (n-C12:0ACP) + KDO(2)-lipid IV(A) -> Acyl carrier protein + KDO(2)-lipid IV(A) with laurate  (cytosol)
   Genes: WP_011526954.1

7. UDP-N-acetylglucosamine acyltransferase, EC 2.3.1.129
   (R)-3-Hydroxytetradecanoyl-[acyl-carrier protein] + UDP-N-acetyl-D-glucosamine <-> Acyl carrier protein + UDP-3-O-(3-hydroxytetradecanoyl)-N-acetylglucosamine  (cytosol)
   Genes: WP_011527102.1 or (WP_011527102.1 and WP_015353679.1)

8. UDP-2-N-acetylglucose-2,3-diamine acyltransferase
   (R)-3-Hydroxytetradecanoyl-[acyl-carrier protein] + UDP-2-N-acetylglucose-2,3-diamine <-> Acyl carrier protein + H+ + UDP-3-N-(3-hydroxytetradecanoyl)-2-N-acetylglucosediamine  (cytosol)
   Genes: WP_011527102.1

9. UDP-3-N-2-N-acetylglucosediamine deacetylase
   H2O + UDP-3-N-(3-hydroxytetradecanoyl)-2-N-acetylglucosediamine -> Acetate + UDP-3-N-(3-hydroxytetradecanoyl)-glucose-2,3-diamine  (cytosol)

10. UDP-3-N-(3-hydroxymyristoyl)glucosediamine 2-N-acyltransferase
   (R)-3-Hydroxytetradecanoyl-[acyl-carrier protein] + UDP-3-N-(3-hydroxytetradecanoyl)-glucose-2,3-diamine -> Acyl carrier protein + H+ + UDP-2,3-bis(3-hydroxytetradecanoyl)glucosediamine  (cytosol)
   Genes: WP_011527104.1

11. Lipid A disaccaride synthase (glucosediaminyl)
   2,3-Bis(3-hydroxytetradecanoyl)-beta-D-glucosediamine 1-phosphate + UDP-2,3-bis(3-hydroxytetradecanoyl)glucosediamine -> H+ + UDP + Lipid A Disaccharide (glucosediaminyl)  (cytosol)
   Genes: WP_011527138.1

12. Tetraacyldisaccharide 4'kinase (glucosediaminyl)
   ATP + Lipid A Disaccharide (glucosediaminyl) -> ADP + H+ + 2,3,2'3'-Tetrakis(beta-hydroxymyristoyl)-D-glucosaminyl-1,6-beta-D-glucosediaminyl 1,4'-bisphosphate  (cytosol)

13. 3-deoxy-D-manno-octulosonic acid transferase (glucosediaminyl)
   CMP-3-deoxy-D-manno-octulosonate + 2,3,2'3'-Tetrakis(beta-hydroxymyristoyl)-D-glucosaminyl-1,6-beta-D-glucosediaminyl 1,4'-bisphosphate -> CMP + H+ + KDO-lipid IV(A) (glucosediaminyl)  (cytosol)
   Genes: WP_011526764.1

14. 3-deoxy-D-manno-octulosonic acid transferase (glucosediaminyl)
   CMP-3-deoxy-D-manno-octulosonate + KDO-lipid IV(A) (glucosediaminyl) -> CMP + H+ + KDO(2)-lipid IV(A) (glucosediaminyl)  (cytosol)
   Genes: WP_011526764.1

15. Endotoxin Synthesis (lauroyl transferase) (glucosediaminyl)
   Dodecanoyl-ACP (n-C12:0ACP) + KDO(2)-lipid IV(A) (glucosediaminyl) -> Acyl carrier protein + KDO(2)-lipid IV(A) with laurate (glucosediaminyl)  (cytosol)
   Genes: WP_011526954.1

16. Endotoxin Synthesis (myristoyl transferase) (glucosediaminyl)
   Myristoyl-ACP (n-C14:0ACP) + KDO(2)-lipid IV(A) with laurate (glucosediaminyl) -> Acyl carrier protein + KDO(2)-lipid (A) (glucosediaminyl)  (cytosol)

17. Heptosyltransferase I (LPS core synthesis) (glucosediaminyl)
   ADP-L-glycero-D-manno-heptose + KDO(2)-lipid (A) (glucosediaminyl) -> ADP + H+ + Heptosyl-kdo2-lipidA (glucosediaminyl)  (cytosol)
   Genes: WP_011526652.1

18. Heptosyltransferase II (LPS core synthesis) (glucosediaminyl)
   ADP-L-glycero-D-manno-heptose + Heptosyl-kdo2-lipidA (glucosediaminyl) -> ADP + H+ + Heptosyl-heptosyl-kdo2-lipidA (glucosediaminyl)  (cytosol)
   Genes: WP_011526781.1

19. Glucosyltransferase (LPS core synthesis) (glucosediamine) (glucosyl-(1->4Hep1)-heptosyl-(1->3)-heptosyl-(1->5)-kdo2-lipidA)
   UDPglucose + Heptosyl-heptosyl-kdo2-lipidA (glucosediaminyl) -> H+ + UDP + Glucosyl-heptosyl-heptosyl-kdo2-lipidA (glucosediamine)  (cytosol)
   Genes: WP_011526466.1

20. Heptosyltransferase (LPS core synthesis) (glucosediamine) (heptosyl-(1->3Hep2)-glucosyl-(1->4Hep1)-heptosyl-(1->3)-heptosyl-(1->5)-kdo2-lipidA)
   ADP-L-glycero-D-manno-heptose + Glucosyl-heptosyl-heptosyl-kdo2-lipidA (glucosediamine) -> ADP + H+ + Heptosyl-glucosyl-heptosyl-heptosyl-kdo2-lipidA (glucosediamine)  (cytosol)

21. Geobacter metallireucens modelified lipid A transport via ABC system (periplasm)
   ATP [cytosol] + H2O [cytosol] + Heptosyl-glucosyl-heptosyl-heptosyl-kdo2-lipidA (glucosediamine) [cytosol] -> ADP [cytosol] + H+ [cytosol] + Phosphate [cytosol] + Heptosyl-glucosyl-heptosyl-heptosyl-kdo2-lipidA (glucosediamine) [periplasm]
   Genes: WP_011526952.1

22. 4-amino-4-deoxy-L-arabinotransferase (LPS lipid A modification, periplasmic face of membrane))
   Undecaprenyl phosphate-4-amino-4-deoxy-L-arabinose + Heptosyl-glucosyl-heptosyl-heptosyl-kdo2-lipidA (glucosediamine) -> Undecaprenyl phosphate + 4-Amino-4-deoxy-L-arabinose modified core oligosaccharide lipid A (G. metallireducens, variant 2)  (periplasm)

23. G. metallireducens core lipid A transport via ABC system (periplasm to extracellular)
   ATP [cytosol] + H2O [cytosol] + 4-Amino-4-deoxy-L-arabinose modified core oligosaccharide lipid A (G. metallireducens, variant 2) [periplasm] -> ADP [cytosol] + H+ [cytosol] + Phosphate [cytosol] + 4-Amino-4-deoxy-L-arabinose modified core oligosaccharide lipid A (G. metallireducens, variant 2) [extracellular space]

24. Undecaprenyl phosphate transport (cytoplasm to periplasm)
   Undecaprenyl phosphate [periplasm] -> Undecaprenyl phosphate [cytosol]

25. UDP-N-2,N-3-di-(3-hydroxyacyl)glucosediamine pyrophosphatase
   H2O + UDP-2,3-bis(3-hydroxytetradecanoyl)glucosediamine -> 2 H+ + UMP + 2,3-Bis(3-hydroxytetradecanoyl)-beta-D-glucosediamine 1-phosphate  (cytosol)

26. UDP-3-O-acetylglucosamine deacetylase, EC 3.5.1.108
   H2O + UDP-3-O-(3-hydroxytetradecanoyl)-N-acetylglucosamine -> Acetate + UDP-3-O-(3-hydroxytetradecanoyl)-D-glucosamine  (cytosol)
   Genes: WP_011526710.1

27. UDP-3-O-(3-hydroxymyristoyl)glucosamine acyltransferase, EC 2.3.1.191
   (R)-3-Hydroxytetradecanoyl-[acyl-carrier protein] + UDP-3-O-(3-hydroxytetradecanoyl)-D-glucosamine -> Acyl carrier protein + H+ + UDP-2,3-bis(3-hydroxytetradecanoyl)glucosamine  (cytosol)
   Genes: WP_011527104.1

28. Lipid A disaccaride synthase, EC 2.4.1.182
   2,3-Bis(3-hydroxytetradecanoyl)-beta-D-glucosaminyl 1-phosphate + UDP-2,3-bis(3-hydroxytetradecanoyl)glucosamine -> H+ + Lipid A Disaccharide + UDP  (cytosol)
   Genes: WP_011527138.1

29. Tetraacyldisaccharide 4'kinase, EC 2.7.1.130
   ATP + Lipid A Disaccharide -> ADP + H+ + 2,3,2'3'-Tetrakis(beta-hydroxymyristoyl)-D-glucosaminyl-1,6-beta-D-glucosamine 1,4'-bisphosphate  (cytosol)
   Genes: WP_011526678.1

30. UDP-sugar hydrolase, EC 3.6.1.54
   H2O + UDP-2,3-bis(3-hydroxytetradecanoyl)glucosamine -> 2 H+ + 2,3-Bis(3-hydroxytetradecanoyl)-beta-D-glucosaminyl 1-phosphate + UMP  (cytosol)

31. Endotoxin Synthesis (myristoyl transferase), EC 2.3.1.243
   KDO(2)-lipid IV(A) with laurate + Myristoyl-ACP (n-C14:0ACP) -> Acyl carrier protein + KDO(2)-lipid (A)  (cytosol)

32. Heptosyltransferase I (LPS core synthesis), EC 2.4
   ADP-L-glycero-D-manno-heptose + KDO(2)-lipid (A) -> ADP + H+ + Heptosyl-kdo2-lipidA  (cytosol)
   Genes: WP_011526652.1

33. Heptosyltransferase II (LPS core synthesis), EC 2
   ADP-L-glycero-D-manno-heptose + Heptosyl-kdo2-lipidA -> ADP + H+ + Heptosyl-heptosyl-kdo2-lipidA  (cytosol)
   Genes: WP_011526781.1

34. Glucosyltransferase (LPS core synthesis) (glucosyl-(1->4Hep1)-heptosyl-(1->3)-heptosyl-(1->5)-kdo2-lipidA)
   Heptosyl-heptosyl-kdo2-lipidA + UDPglucose -> H+ + UDP + Glucosyl-heptosyl-heptosyl-kdo2-lipidA  (cytosol)
   Genes: WP_011526466.1

35. Heptosyltransferase (LPS core synthesis) (heptosyl-(1->3Hep2)-glucosyl-(1->4Hep1)-heptosyl-(1->3)-heptosyl-(1->5)-kdo2-lipidA)
   ADP-L-glycero-D-manno-heptose + Glucosyl-heptosyl-heptosyl-kdo2-lipidA -> ADP + H+ + Heptosyl-glucosyl-heptosyl-heptosyl-kdo2-lipidA  (cytosol)

36. Geobacter metallireucens modelified lipid A transport via ABC system (periplasm)
   ATP [cytosol] + H2O [cytosol] + Heptosyl-glucosyl-heptosyl-heptosyl-kdo2-lipidA [cytosol] -> ADP [cytosol] + H+ [cytosol] + Phosphate [cytosol] + Heptosyl-glucosyl-heptosyl-heptosyl-kdo2-lipidA [periplasm]
   Genes: WP_011526952.1

37. 4-amino-4-deoxy-L-arabinotransferase (LPS lipid A modification, periplasmic face of membrane))
   Undecaprenyl phosphate-4-amino-4-deoxy-L-arabinose + Heptosyl-glucosyl-heptosyl-heptosyl-kdo2-lipidA -> Undecaprenyl phosphate + 4-Amino-4-deoxy-L-arabinose modified core oligosaccharide lipid A (G. metallireducens, variant 1)  (periplasm)

38. G. metallireducens core lipid A transport via ABC system (periplasm to extracellular)
   ATP [cytosol] + H2O [cytosol] + 4-Amino-4-deoxy-L-arabinose modified core oligosaccharide lipid A (G. metallireducens, variant 1) [periplasm] -> ADP [cytosol] + H+ [cytosol] + Phosphate [cytosol] + 4-Amino-4-deoxy-L-arabinose modified core oligosaccharide lipid A (G. metallireducens, variant 1) [extracellular space]

39. Lipid A transport via ABC system (periplasm)
   ATP [cytosol] + H2O [cytosol] + KDO(2)-lipid (A) [cytosol] -> ADP [cytosol] + H+ [cytosol] + Phosphate [cytosol] + KDO(2)-lipid (A) [periplasm]
   Genes: WP_011526952.1

40. Phosphoethanolamine transferase (c-C16:1)
   KDO(2)-lipid (A) + Phosphatidylethanolamine (dihexadec-9enoyl, n-C16:1) -> 1,2-Diacyl-sn-glycerol (dihexadec-9-enoyl, n-C16:1) + Phosphoethanolamine KDO(2)-lipid (A)  (periplasm)

41. Phosphoethanolamine lipid A transport via vector (periplasm to extracellular)
   Phosphoethanolamine KDO(2)-lipid (A) [periplasm] -> Phosphoethanolamine KDO(2)-lipid (A) [extracellular space]

42. Sedoheptulose 7-phosphate isomerase, EC 5.3.1.28
   Sedoheptulose 7-phosphate -> D-Glycero-D-manno-heptose 7-phosphate  (cytosol)
   Genes: WP_011527093.1

43. D-glycero-D-manno-heptose 7-phosphate kinase
   ATP + D-Glycero-D-manno-heptose 7-phosphate -> ADP + D-Glycero-D-manno-heptose 1,7-bisphosphate + H+  (cytosol)
   Genes: WP_011526719.1 or WP_011526899.1 or WP_015353659.1

44. D-glycero-D-manno-heptose 1,7-bisphosphate phosphatase
   D-Glycero-D-manno-heptose 1,7-bisphosphate + H2O -> D-Glycero-D-manno-heptose 1-phosphate + Phosphate  (cytosol)
   Genes: WP_011526213.1 or WP_011526449.1 or WP_011527275.1

45. D-glycero-D-manno-hepose 1-phosphate adenyltransferase, EC 2.7.7.70
   ATP + D-Glycero-D-manno-heptose 1-phosphate + H+ -> ADP-D-glycero-D-manno-heptose + Diphosphate  (cytosol)
   Genes: WP_011526719.1 or WP_011526899.1 or WP_015353659.1

46. ADP-D-glycero-D-manno-heptose epimerase, EC 5.1.3.20
   ADP-D-glycero-D-manno-heptose -> ADP-L-glycero-D-manno-heptose  (cytosol)
   Genes: WP_011526464.1 or WP_011526704.1

47. UDP-N-acetylglucosamine 3-dehydrogenase, NAD-dependent
   Nicotinamide adenine dinucleotide + UDP-N-acetyl-D-glucosamine <-> H+ + Nicotinamide adenine dinucleotide - reduced + UDP-2-acetamido-2-deoxy-alpha-D-ribo-hexopyranos-3-ulose  (cytosol)

48. UDP-2-acetamido-2-deoxy-alpha-D-ribo-hexopyranos-3-ulose 3-aminotransferase
   L-Glutamate + UDP-2-acetamido-2-deoxy-alpha-D-ribo-hexopyranos-3-ulose <-> 2-Oxoglutarate + UDP-2-N-acetylglucose-2,3-diamine  (cytosol)
   Genes: WP_011526465.1

49. UDP-4''-ketopentose:UDP-4-amino-4-deoxy-L-arabinose aminotransferase, EC 2.6.1.87
   L-Glutamate + UDP-4-keto-pyranose <-> 2-Oxoglutarate + Uridine 5''-diphospho-{beta}-4-deoxy-4-amino-L-arabinose  (cytosol)
   Genes: WP_011527305.1

50. UDP-glucuronate C-4'' decarboxylase, EC 1.1.1.305
   Nicotinamide adenine dinucleotide + UDP-D-glucuronate -> CO2 + Nicotinamide adenine dinucleotide - reduced + UDP-4-keto-pyranose  (cytosol)

51. Transport (cytoplasm to periplasm)
   Undecaprenyl phosphate-4-amino-4-deoxy-L-arabinose [cytosol] -> Undecaprenyl phosphate-4-amino-4-deoxy-L-arabinose [periplasm]

Genes: WP_011526464.1, WP_011526704.1, WP_011526954.1, WP_011526466.1, WP_011526952.1, WP_011526719.1, WP_011526899.1, WP_015353659.1, WP_011526213.1, WP_011526449.1, WP_011527275.1, WP_011526652.1, WP_011526781.1, WP_011527072.1, WP_050812175.1, WP_011526536.1, WP_011527138.1, WP_011526764.1, WP_011527093.1, WP_011526678.1, WP_011527104.1, WP_011526465.1, WP_011527102.1, WP_015353679.1, WP_011527305.1, WP_011526710.1

Subsystem: Lipopolysaccharide Biosynthesis / Recycling